A KEGG organism pathway
Organism: Nocardiopsis flavescens (Prokaryotes > Bacteria > Actinomycetota > Nocardiopsis)
Projected from a reference pathway through KEGG orthologs, so not all of it need apply to this organism.
Only part of this genome's gene assignments is listed here.

Genes:
HUT17_02170: superoxide dismutase family protein [K04565; EC 1.15.1.1]

The pathway described above: Peroxisome - Nocardiopsis flavescens
KEGG pathway nfe04146
Class: Cellular Processes > Transport and catabolism
